Cell cycle organisation > DNA replication > preinitiation > helicase loading factor (CDC6)
Cenchrus purpureus, MapMan bin assignment (PLAZA 5.0)

Identifier: 13.2.1.4
Parent bin: Cell cycle organisation > DNA replication > preinitiation

Genes assigned to this bin (4):
- GWHGAORA030873
- GWHGAORA033786
- GWHGAORA041161
- GWHGAORA045495
